Isopentenyl diphosphate biosynthesis via DXP pathway in Guillardia theta CCMP2712

Class: Isoprenoid biosynthesis. Proteins placed by automatic annotation (unreviewed entries).

Sub-pathway: isopentenyl diphosphate from 1-deoxy-D-xylulose 5-phosphate
Step 1 of 6: 1-deoxy-D-xylulose-5-phosphate reductoisomerase (EC 1.1.1.267). Genes: GUITHDRAFT_97309 (L1ILZ6)
  2-C-methyl-D-erythritol 4-phosphate + NADP(+) = 1-deoxy-D-xylulose 5-phosphate + NADPH + H(+) [RHEA:13717]
Step 4 of 6: 2-C-methyl-D-erythritol 2,4-cyclodiphosphate synthase (EC 4.6.1.12). Genes: GUITHDRAFT_154316 (L1IUG2)
  4-CDP-2-C-methyl-D-erythritol 2-phosphate = 2-C-methyl-D-erythritol 2,4-cyclic diphosphate + CMP [RHEA:23864]

Not placed at a step:
Other members. Genes: GUITHDRAFT_147863 (L1IBN8)
